L-histidine degradation into L-glutamate in Pseudomonas deceptionensis

Class: Amino-acid degradation. Proteins placed by automatic annotation (unreviewed entries).

Sub-pathway: N-formimidoyl-L-glutamate from L-histidine
Step 1 of 3: histidine ammonia-lyase (EC 4.3.1.3). Genes: hutH (SAMN04489800_0541, A0A0J6GDH2), SAMN04489800_0545 (A0A1H5I2A9)
  L-histidine = trans-urocanate + NH4(+) [RHEA:21232]
Step 2 of 3: urocanate hydratase (EC 4.2.1.49). Genes: hutU (SAMN04489800_0542, A0A0J6G3Y2)
  4-imidazolone-5-propanoate = trans-urocanate + H2O [RHEA:13101]
Step 3 of 3: imidazolonepropionase (EC 3.5.2.7). Genes: hutI (SAMN04489800_0544, A0A0J6GBG5)
  4-imidazolone-5-propanoate + H2O = N-formimidoyl-L-glutamate [RHEA:23660]

Sub-pathway: L-glutamate from N-formimidoyl-L-glutamate (hydrolase route)
Step 1 of 1: formimidoylglutamase (EC 3.5.3.8). Genes: SAMN04489800_0606 (A0A0J6J764)
  N-formimidoyl-L-glutamate + H2O = formamide + L-glutamate [RHEA:22492]
